Organism: Acer truncatum
Source: MapMan bin assignment (PLAZA 5.0)

Genes assigned to this bin (2):
- Atru.chr7.1841
- Atru.chr1.615

MapMan bin: Phytohormone action > signalling peptides > CRP (cysteine-rich-peptide) category > EPF/EPFL-peptide activity > ERF-peptide receptor (ER)
Identifier: 11.10.2.3.2
Parent bin: Phytohormone action > signalling peptides > CRP (cysteine-rich-peptide) category > EPF/EPFL-peptide activity
